# Lysine biosynthesis - Marinomonas profundi
KEGG pathway mprf00300
Organism: Marinomonas profundi (Prokaryotes > Bacteria > other Gammaproteobacteria > Marinomonas)
Genes are placed on KEGG's reference pathway by orthology. The organism may not use every step.
Class: Metabolism > Amino acid metabolism

[Lysine biosynthesis, succinyl-DAP pathway, aspartate => lysine (module M00016, complete in this genome)]
Step 1: L-Aspartate => 4-Phospho-L-aspartate. ATP + L-Aspartate <=> ADP + 4-Phospho-L-aspartate (R00480, EC 2.7.2.4). Catalysed by aspartate kinase: J8N69_03190, J8N69_04700.
Step 2: 4-Phospho-L-aspartate => L-Aspartate 4-semialdehyde. L-Aspartate 4-semialdehyde + Orthophosphate + NADP+ <=> 4-Phospho-L-aspartate + NADPH + H+ (R02291, EC 1.2.1.11). Catalysed by aspartate-semialdehyde dehydrogenase: asd (J8N69_16350).
Step 3: L-Aspartate 4-semialdehyde => (2S,4S)-4-Hydroxy-2,3,4,5-tetrahydrodipicolinate. L-Aspartate 4-semialdehyde + Pyruvate <=> (2S,4S)-4-Hydroxy-2,3,4,5-tetrahydrodipicolinate + H2O (R10147, EC 4.3.3.7). Catalysed by 4-hydroxy-tetrahydrodipicolinate synthase: J8N69_00835, J8N69_16535.
Step 4: (2S,4S)-4-Hydroxy-2,3,4,5-tetrahydrodipicolinate => 2,3,4,5-Tetrahydrodipicolinate. 2,3,4,5-Tetrahydrodipicolinate + NAD+ + H2O <=> (2S,4S)-4-Hydroxy-2,3,4,5-tetrahydrodipicolinate + NADH + H+ (R04198, EC 1.17.1.8). Catalysed by 4-hydroxy-tetrahydrodipicolinate reductase: dapB (J8N69_03240). Alternatively: 2,3,4,5-Tetrahydrodipicolinate + NADP+ + H2O <=> (2S,4S)-4-Hydroxy-2,3,4,5-tetrahydrodipicolinate + NADPH + H+ (R04199, EC 1.17.1.8). Catalysed by 4-hydroxy-tetrahydrodipicolinate reductase: dapB.
Step 5: 2,3,4,5-Tetrahydrodipicolinate => N-Succinyl-2-L-amino-6-oxoheptanedioate. Succinyl-CoA + 2,3,4,5-Tetrahydrodipicolinate + H2O <=> CoA + N-Succinyl-2-L-amino-6-oxoheptanedioate (R04365, EC 2.3.1.117). Catalysed by 2,3,4,5-tetrahydropyridine-2,6-dicarboxylate N-succinyltransferase: dapD (J8N69_01925).
Step 6: N-Succinyl-2-L-amino-6-oxoheptanedioate <=> N-Succinyl-LL-2,6-diaminoheptanedioate. N-Succinyl-LL-2,6-diaminoheptanedioate + 2-Oxoglutarate <=> N-Succinyl-2-L-amino-6-oxoheptanedioate + L-Glutamate (R04475, EC 2.6.1.17). Catalysed by N-succinyldiaminopimelate aminotransferase: dapC (J8N69_01920).
Step 7: N-Succinyl-LL-2,6-diaminoheptanedioate => LL-2,6-Diaminoheptanedioate. N-Succinyl-LL-2,6-diaminoheptanedioate + H2O <=> Succinate + LL-2,6-Diaminoheptanedioate (R02734, EC 3.5.1.18). Catalysed by succinyl-diaminopimelate desuccinylase: dapE (J8N69_01940).
Step 8: LL-2,6-Diaminoheptanedioate <=> meso-2,6-Diaminoheptanedioate (R02735, EC 5.1.1.7). Catalysed by diaminopimelate epimerase: dapF (J8N69_10755).
Step 9: meso-2,6-Diaminoheptanedioate => L-Lysine. meso-2,6-Diaminoheptanedioate <=> L-Lysine + CO2 (R00451, EC 4.1.1.20). Catalysed by diaminopimelate decarboxylase: lysA (J8N69_10750).

[Further reactions]
* meso-2,6-Diaminoheptanedioate => UDP-N-acetylmuramoyl-L-alanyl-gamma-D-glutamyl-meso-2,6-diaminopimelate. ATP + UDP-N-acetylmuramoyl-L-alanyl-D-glutamate + meso-2,6-Diaminoheptanedioate <=> ADP + Orthophosphate + UDP-N-acetylmuramoyl-L-alanyl-gamma-D-glutamyl-meso-2,6-diaminopimelate (R02788, EC 6.3.2.13). Catalysed by UDP-N-acetylmuramoyl-L-alanyl-D-glutamate--2,6-diaminopimelate ligase: J8N69_14600.
* UDP-N-acetylmuramoyl-L-alanyl-gamma-D-glutamyl-meso-2,6-diaminopimelate => UDP-N-acetylmuramoyl-L-alanyl-D-glutamyl-6-carboxy-L-lysyl-D-alanyl-D-alanine. ATP + UDP-N-acetylmuramoyl-L-alanyl-gamma-D-glutamyl-meso-2,6-diaminopimelate + D-Alanyl-D-alanine <=> ADP + Orthophosphate + UDP-N-acetylmuramoyl-L-alanyl-D-glutamyl-6-carboxy-L-lysyl-D-alanyl-D-alanine (R04617, EC 6.3.2.10). Catalysed by UDP-N-acetylmuramoyl-tripeptide--D-alanyl-D-alanine ligase: J8N69_14605.
* L-Homoserine <=> L-Aspartate 4-semialdehyde. L-Homoserine + NAD+ <=> L-Aspartate 4-semialdehyde + NADH + H+ (R01773, EC 1.1.1.3). Catalysed by homoserine dehydrogenase: J8N69_04895.
* L-Homoserine <=> L-Aspartate 4-semialdehyde. L-Homoserine + NADP+ <=> L-Aspartate 4-semialdehyde + NADPH + H+ (R01775, EC 1.1.1.3). Catalysed by homoserine dehydrogenase: J8N69_04895.

[Compounds on the reference map, across all species]
Acetyl-CoA; 2-Oxoglutarate; L-Lysine; L-Aspartate; L-Homoserine; 2-Oxoadipate; L-Aspartate 4-semialdehyde; N6-(L-1,3-Dicarboxypropyl)-L-lysine; LL-2,6-Diaminoheptanedioate; meso-2,6-Diaminoheptanedioate; L-2-Aminoadipate; (R)-2-Hydroxybutane-1,2,4-tricarboxylate; 4-Phospho-L-aspartate; L-2-Amino-6-oxoheptanedioate; 2,3,4,5-Tetrahydrodipicolinate; (Z)-But-1-ene-1,2,4-tricarboxylate; L-2-Aminoadipate 6-semialdehyde; N6-Acetyl-LL-2,6-diaminoheptanedioate; N-Succinyl-LL-2,6-diaminoheptanedioate; N-Succinyl-2-L-amino-6-oxoheptanedioate; UDP-N-acetylmuramoyl-L-alanyl-gamma-D-glutamyl-meso-2,6-diaminopimelate; UDP-N-acetylmuramoyl-L-alanyl-D-glutamyl-6-carboxy-L-lysyl-D-alanyl-D-alanine; alpha-Aminoadipoyl-S-acyl enzyme; N-Acetyl-L-2-amino-6-oxopimelate; L-2-Aminoadipate adenylate; Homoisocitrate; L-Pyrrolysine; LysW-gamma-L-alpha-aminoadipate; LysW-gamma-L-alpha-aminoadipyl 6-phosphate; LysW-gamma-L-alpha-aminoadipate 6-semialdehyde; LysW-gamma-L-lysine; (2S,4S)-4-Hydroxy-2,3,4,5-tetrahydrodipicolinate; (2R,3R)-3-Methylornithine; (2R,3R)-3-Methylornithinyl-N6-lysine; (2R,3R)-3-Methylglutamyl-5-semialdehyde-N6-lysine

[Modules complete in this genome]
* Lysine biosynthesis, succinyl-DAP pathway, aspartate => lysine (M00016)

[Related pathways]
* Glycolysis / Gluconeogenesis; Citrate cycle (TCA cycle); Alanine, aspartate and glutamate metabolism; Glycine, serine and threonine metabolism; Lysine degradation; Peptidoglycan biosynthesis; Pyruvate metabolism
